MapMan bin: RNA biosynthesis > RNA polymerase II-dependent transcription > transcription initiation > TFIIh basal transcription factor complex > CAK kinase module > scaffolding component TFB3
Species: Cenchrus purpureus
Database: MapMan bin assignment (PLAZA 5.0)
Identifier: 15.3.3.5.2.3
Parent bin: RNA biosynthesis > RNA polymerase II-dependent transcription > transcription initiation > TFIIh basal transcription factor complex > CAK kinase module

Genes assigned to this bin (2):
- GWHGAORA017186
- GWHGAORA053429
